A KEGG organism pathway
Organism: Microbacterium betulae (Prokaryotes > Bacteria > Actinomycetota > Microbacterium)
Genes are placed on KEGG's reference pathway by orthology. The organism may not use every step.

[Genes]
- N8K70_12045: MraY family glycosyltransferase [K02851; EC 2.7.8.33, 2.7.8.35]

The pathway described above: O-Antigen repeat unit biosynthesis - Microbacterium betulae
KEGG pathway mbet00542
Class: Metabolism > Glycan biosynthesis and metabolism
